AGORA2 Corynebacterium variabile DSM 44702: Glutamate metabolism
Organism: Corynebacterium variabile DSM 44702
9 reactions and 13 genes.

- D-Glutamate ⇌ L-glutamate in the cytosol. glutamate racemase (EC 5.1.1.3), encoded by CVAR_RS03885.
- ATP + L-glutamate + Ammonium → ADP + L-glutamine + H+ + phosphate in the cytosol. Glutamine Synthetase (EC 6.3.1.2), encoded by CVAR_RS05965 or CVAR_RS05850.
- L-glutamine + H2O → L-glutamate + Ammonium in the cytosol. glutaminase (EC 1.4.1.13, 1.4.7.1, 3.5.1.2, 3.5.1.38, 4.3.3.6, 6.3.4.2, 6.3.5.2, 6.3.5.4, 6.3.5.5), encoded by CVAR_RS06520 or CVAR_RS13160.
- L-glutamate + H+ → 4-Aminobutanoate + CO2 in the cytosol. Glutamate Decarboxylase (EC 4.1.1.15), encoded by CVAR_RS15455.
- 4-Aminobutanoate + 2-Oxoglutarate → L-glutamate + Succinic semialdehyde in the cytosol. 4-aminobutyrate transaminase (EC 2.6.1.19), encoded by CVAR_RS15345 or CVAR_RS05085.
- L-glutamate + H2O + NADP+ ⇌ 2-Oxoglutarate + H+ + NADPH + Ammonium in the cytosol. glutamate dehydrogenase (NADP) (EC 1.4.1.4), encoded by CVAR_RS09035.
- 2 L-glutamate + NADP+ ⇌ 2-Oxoglutarate + L-glutamine + H+ + NADPH in the cytosol. L-Glutamate:NADP+ oxidoreductase (transaminating) (EC 1.4.1.13), encoded by CVAR_RS15055 and (CVAR_RS15060 or CVAR_RS07875).
- 1-Pyrroline-5-carboxylate + 2 H2O + NAD+ → L-glutamate + H+ + NADH in the cytosol. 1-pyrroline-5-carboxylate dehydrogenase (EC 1.5.1.12), encoded by CVAR_RS00995.
- L-Glutamate 5-semialdehyde + H2O + NAD+ → L-glutamate + 2 H+ + NADH in the cytosol. 1-pyrroline-5-carboxylate dehydrogenase (EC 1.5.1.12), encoded by CVAR_RS00995.